Organism: Globicatella sulfidifaciens DSM 15739. Proteins placed by automatic annotation (unreviewed entries).

Sub-pathway: (S)-tetrahydrodipicolinate from L-aspartate
Step 1 of 4: aspartate kinase (EC 2.7.2.4). Genes: SAMN02746011_01850 (A0A1T4NTA6)
  L-aspartate + ATP = 4-phospho-L-aspartate + ADP [RHEA:23776]
Step 2 of 4: aspartate-semialdehyde dehydrogenase (EC 1.2.1.11). Genes: asd (SAMN02746011_00517, A0A1T4K1Q7)
  L-aspartate 4-semialdehyde + phosphate + NADP(+) = 4-phospho-L-aspartate + NADPH + H(+) [RHEA:24284]
Step 3 of 4: 4-hydroxy-tetrahydrodipicolinate synthase (EC 4.3.3.7). Genes: dapA (SAMN02746011_00519, A0A1T4K1U0)
  L-aspartate 4-semialdehyde + pyruvate = (2S,4S)-4-hydroxy-2,3,4,5-tetrahydrodipicolinate + H2O + H(+) [RHEA:34171]
Step 4 of 4: 4-hydroxy-tetrahydrodipicolinate reductase (EC 1.17.1.8). Genes: dapB (SAMN02746011_00520, A0A1T4K243)
  (S)-2,3,4,5-tetrahydrodipicolinate + NADP(+) + H2O = (2S,4S)-4-hydroxy-2,3,4,5-tetrahydrodipicolinate + NADPH + H(+) [RHEA:35331]
  (S)-2,3,4,5-tetrahydrodipicolinate + NAD(+) + H2O = (2S,4S)-4-hydroxy-2,3,4,5-tetrahydrodipicolinate + NADH + H(+) [RHEA:35323]

Sub-pathway: DL-2,6-diaminopimelate from (S)-tetrahydrodipicolinate
Step 1 of 1: diaminopimelate dehydrogenase (EC 1.4.1.16). Genes: SAMN02746011_00988 (A0A1T4L813)
  meso-2,6-diaminopimelate + NADP(+) + H2O = (S)-2-amino-6-oxoheptanedioate + NH4(+) + NADPH + H(+) [RHEA:13561]

Sub-pathway: L-lysine from DL-2,6-diaminopimelate
Step 1 of 1: diaminopimelate decarboxylase (EC 4.1.1.20). Genes: lysA (SAMN02746011_00518, A0A1T4K262)
  meso-2,6-diaminopimelate + H(+) = L-lysine + CO2 [RHEA:15101]

Sub-pathway: LL-2,6-diaminopimelate from (S)-tetrahydrodipicolinate (succinylase route)
Step 3 of 3: succinyl-diaminopimelate desuccinylase (EC 3.5.1.18). Genes: SAMN02746011_01923 (A0A1T4P1C6)
  N-succinyl-(2S,6S)-2,6-diaminopimelate + H2O = (2S,6S)-2,6-diaminopimelate + succinate [RHEA:22608]

Pathway: L-lysine biosynthesis via DAP pathway (amino-acid biosynthesis) in Globicatella sulfidifaciens DSM 15739.
